Organism: Mus musculus
Source: Rat Genome Database disease ontology annotations
Evidence codes: ISO sequence orthology

Genes annotated directly (6):
- Prps1 (phosphoribosyl pyrophosphate synthetase 1): ISO from ClinVar PMID:25741868
- Hprt1 (hypoxanthine phosphoribosyltransferase 1): ISO from ClinVar PMID:11018746
- Ocrl (OCRL, inositol polyphosphate-5-phosphatase): ISO from ClinVar PMID:25741868
- Slc34a3 (solute carrier family 34 (sodium phosphate), member 3): ISO from ClinVar PMID:25741868
- Casr (calcium-sensing receptor): ISO from ClinVar PMID:10077597
- Grhpr (glyoxylate reductase/hydroxypyruvate reductase): ISO from ClinVar PMID:25741868

Further genes annotated to more specific terms (2):
Ap2s1, Gna11

Disease: familial hypocalciuric hypercalcemia
A hypercalcemia characterized by autosomal dominant inheritance with elevation of serum calcium levels and decreased urinary calcium excretion.
Identifier: DOID:0060699
Synonyms: familial benign hypercalcemia; familial benign hypocalciuric hypercalcemia; FBH; FBHH; FHH
Parent terms: is a autosomal dominant disease; is a hypercalcemia; is a inherited metabolic disorder
Child terms with annotated genes: familial hypocalciuric hypercalcemia 1 (1); familial hypocalciuric hypercalcemia 2 (1); familial hypocalciuric hypercalcemia 3 (1)
